EMBL GEMs Marinobacter persicus IBRC M 10445: Pentose phosphate pathway
Organism: Marinobacter persicus IBRC M 10445
10 reactions and 8 genes.
The model file names no subsystems; reactions are grouped by the subsystem or pathway that their identifiers have in BiGG, VMH, KEGG or MetaCyc, so a group may be only a fragment of its pathway.

1. Glucose 6-phosphate dehydrogenase (G6PDH2r), EC 1.1.1.49
   D-Glucose 6-phosphate + NADP+ <=> 6-phospho-D-glucono-1,5-lactone + H+ + NADPH  (cytosol)
   Genes: WP_091703265.1

2. 6-phosphogluconolactonase (PGL), EC 3.1.1.31
   6-phospho-D-glucono-1,5-lactone + H2O => 6-Phospho-D-gluconate + H+  (cytosol)
   Genes: WP_091703268.1

3. 6-phosphogluconate dehydratase (EDD), EC 4.2.1.12
   6-Phospho-D-gluconate => 2-Dehydro-3-deoxy-D-gluconate 6-phosphate + H2O  (cytosol)
   Genes: WP_091703278.1

4. 2-dehydro-3-deoxy-phosphogluconate aldolase (EDA), EC 4.1.2.55
   2-Dehydro-3-deoxy-D-gluconate 6-phosphate => Glyceraldehyde 3-phosphate + Pyruvate  (cytosol)
   Genes: WP_091703271.1

5. Transketolase (TKT1), EC 2.2.1.1
   Alpha-D-Ribose 5-phosphate + D-Xylulose 5-phosphate <=> Glyceraldehyde 3-phosphate + Sedoheptulose 7-phosphate  (cytosol)
   Genes: WP_091705084.1

6. Transketolase (TKT2), EC 2.2.1.1
   D-Erythrose 4-phosphate + D-Xylulose 5-phosphate <=> D-Fructose 6-phosphate + Glyceraldehyde 3-phosphate  (cytosol)
   Genes: WP_091705084.1

7. Glucose 6 phosphate isomerase (G6PI), EC 5.3.1.9
   D-Glucose 6-phosphate <=> Beta D glucose 6 phosphate  (cytosol)
   Genes: WP_091706466.1

8. Beta-D-Glucose-6-phosphate NADP+ 1-oxoreductase (G6PBDH), EC 1.1.1.49
   NADP+ + Beta D glucose 6 phosphate => 6-phospho-D-glucono-1,5-lactone + H+ + NADPH  (cytosol)
   Genes: WP_091703265.1

9. Ribose-5-phosphate isomerase (RPI), EC 5.3.1.6
   Alpha-D-Ribose 5-phosphate <=> D-Ribulose 5-phosphate  (cytosol)
   Genes: WP_091701444.1

10. Ribulose 5-phosphate 3-epimerase (RPE), EC 5.1.3.1
   D-Ribulose 5-phosphate <=> D-Xylulose 5-phosphate  (cytosol)
   Genes: WP_091701290.1